# Carbohydrate metabolism > starch metabolism > biosynthesis > starch synthase activities > granule-bound starch (amylose) synthase

Organism: Lactuca sativa
Source: MapMan bin assignment (PLAZA 5.0)

Genes assigned to this bin (1):
- Lsat_1_v5_gn_2_73301

Identifier: 3.2.2.4.6
Parent bin: Carbohydrate metabolism > starch metabolism > biosynthesis > starch synthase activities
